# Protein homeostasis > ubiquitin-proteasome system > membrane-associated protein degradation > ER-associated protein degradation (ERAD) > substrate processing > deglycosylating peptide:N-glycanase (PNG1)

Organism: Solanum lycopersicum
Source: MapMan bin assignment (PLAZA 5.0)

Genes assigned to this bin (1):
- LOC100736452 (putative peptide:N-glycanase)

Identifier: 19.2.4.2.3.4
Parent bin: Protein homeostasis > ubiquitin-proteasome system > membrane-associated protein degradation > ER-associated protein degradation (ERAD) > substrate processing
